Organism: Devosia lucknowensis. Proteins placed by automatic annotation (unreviewed entries).

Member: apolipoprotein N-acyltransferase (EC 2.3.1.269). Genes: lnt (SAMN06295905_3155, A0A1Y6G6R6)
  N-terminal S-1,2-diacyl-sn-glyceryl-L-cysteinyl-[lipoprotein] + a glycerophospholipid = N-acyl-S-1,2-diacyl-sn-glyceryl-L-cysteinyl-[lipoprotein] + a 2-acyl-sn-glycero-3-phospholipid + H(+) [RHEA:48228]

Pathway: lipoprotein biosynthesis (N-acyl transfer) (protein modification) in Devosia lucknowensis.
